A KEGG organism pathway
Organism: Desulfoscipio gibsoniae (Prokaryotes > Bacteria > Clostridia > Desulfoscipio)
Derived from the reference map by orthology, which does not show that the pathway is active here.

## Interactions and regulation (reference wiring, genes placed by orthology)
- Key: -> activation, -| inhibition, => induced expression, =| repressed expression, --- binding, -+- dissociation, ..> indirect effect, -/- lost interaction, ... state change.
- Oxygen -> Desgi_4261 [ciaH]
- Desgi_2355 [spo0F]/Desgi_4633 [spo0F] -> Desgi_2594 [spo0A] (phosphorylation)

## Genes
- Desgi_1934: RNA chaperone Hfq [K03666]
- Desgi_1946: RNA chaperone Hfq [K03666]
- Desgi_3781: anthranilate synthase component I [K01657; EC 4.1.3.27]
- Desgi_3780: glutamine amidotransferase of anthranilate synthase or aminodeoxychorismate synthase [K01658; EC 4.1.3.27]
- Desgi_1436: Zn-dependent hydrolase, glyoxylase [K20257; EC 3.1.2.32]
- Desgi_3231: Zn-dependent hydrolase, glyoxylase [K20257; EC 3.1.2.32]
- Desgi_3575: putative S-layer protein [K20276]
- Desgi_0464: acyl-CoA synthetase (AMP-forming)/AMP-acid ligase II [K01897; EC 6.2.1.3]
- Desgi_4112: acyl-CoA synthetase (AMP-forming)/AMP-acid ligase II [K01897; EC 6.2.1.3]
- Desgi_2636: acyl-CoA synthetase (AMP-forming)/AMP-acid ligase II [K01897; EC 6.2.1.3]
- Desgi_2637: acyl-CoA synthetase (AMP-forming)/AMP-acid ligase II [K01897; EC 6.2.1.3]
- Desgi_3691: acyl-CoA synthetase (AMP-forming)/AMP-acid ligase II [K01897; EC 6.2.1.3]
- Desgi_2710: acyl-CoA synthetase (AMP-forming)/AMP-acid ligase II [K01897; EC 6.2.1.3]
- Desgi_1141: acyl-CoA synthetase (AMP-forming)/AMP-acid ligase II [K01897; EC 6.2.1.3]
- Desgi_1285: cAMP-binding protein [K10914]
- Desgi_4000: cAMP-binding protein [K10914]
- Desgi_4078: cAMP-binding protein [K10914]
- Desgi_1439: cAMP-binding protein [K10914]
- Desgi_1284: cAMP-binding protein [K10914]
- Desgi_1508: cAMP-binding protein [K10914]
- Desgi_2823: riboflavin biosynthesis protein RibD [K11752; EC 3.5.4.26, 1.1.1.193]
- Desgi_0115: hypothetical protein [K09936]
- Desgi_0940: hypothetical protein [K07800]
- Desgi_1540: protein possibly involved in post-translational modification of quorum-sensing peptides [K07813]
- Desgi_0941: protein possibly involved in post-translational modification of quorum-sensing peptides [K07813]
- Desgi_1518: protein possibly involved in post-translational modification of quorum-sensing peptides [K07813]
- Desgi_3014: protein possibly involved in post-translational modification of quorum-sensing peptides [K07813]
- Desgi_2484: protein possibly involved in post-translational modification of quorum-sensing peptides [K07813]
- Desgi_4261: histidine kinase [K14982; EC 2.7.13.3]
- Desgi_0834: extracellular solute-binding protein, family 5 [K02035]
- Desgi_0821: ABC-type dipeptide transport system, periplasmic component [K02035]
- Desgi_0828: ABC-type dipeptide transport system, periplasmic component [K02035]
- Desgi_0915: ABC-type dipeptide transport system, periplasmic component [K02035]
- Desgi_3953: ABC-type dipeptide transport system, periplasmic component [K02035]
- Desgi_0823: ABC-type dipeptide/oligopeptide/nickel transport system, permease component [K02033]
- Desgi_0916: ABC-type dipeptide/oligopeptide/nickel transport system, permease component [K02033]
- Desgi_0824: nickel ABC transporter, permease subunit NikC [K02034]
- Desgi_0917: ABC-type dipeptide/oligopeptide/nickel transport system, permease component [K02034]
- Desgi_0825: oligopeptide/dipeptide ABC transporter, ATP-binding protein [K02031]
- Desgi_0918: oligopeptide/dipeptide ABC transporter, ATP-binding protein [K02031]
- Desgi_0826: oligopeptide/dipeptide ABC transporter, ATP-binding protein [K02032]
- Desgi_4761: preprotein translocase subunit YidC [K03217]
- Desgi_0351: preprotein translocase, SecE subunit [K03073]
- Desgi_4295: protein translocase, SecG subunit [K03075]
- Desgi_0385: preprotein translocase, SecY subunit [K03076]
- Desgi_1797: preprotein translocase, YajC subunit [K03210]
- Desgi_4338: preprotein translocase, SecA subunit [K03070; EC 7.4.2.8]
- Desgi_2794: signal recognition particle-docking protein FtsY [K03110]
- Desgi_2747: signal recognition particle protein [K03106; EC 3.6.5.4]
- Desgi_2355: response regulator with CheY-like receiver, AAA-type ATPase, and DNA-binding domains [K02490]
- Desgi_4633: response regulator with CheY-like receiver, AAA-type ATPase, and DNA-binding domains [K02490]
- Desgi_2594: sporulation transcription factor Spo0A [K07699]
- Desgi_0710: subtilisin-like serine protease [K20486; EC 3.4.21.-]

Name of this pathway: Quorum sensing - Desulfoscipio gibsoniae
KEGG pathway dgi02024
Class: Cellular Processes > Cellular community - prokaryotes

Quorum sensing (QS) is a regulatory system that allows bacteria to share information about cell density and adjust gene expression accordingly. All QS bacteria produce and release chemical signal molecules called autoinducers (AIs) that increase in concentration as a function of cell density. The most commonly studied AIs belong to one of the following three categories: acylated homoserine lactones, also referred to as AI-1, used by Gram-negative bacteria; peptide signals, used by Gram-positive bacteria; and AI-2, used by both Gram-negative and Gram-positive bacteria. QS can be divided into at least 4 steps: production of AIs by the bacterial cell; release of AIs, either actively or passively, into the surrounding environment; recognition of AIs by specific receptors; and leading to changes in gene regulation once they exceed a threshold concentration. The processes controlled by QS include virulence, competence, conjugation, antibiotic production, motility, sporulation, and biofilm formation.
